MapMan bin: RNA biosynthesis > transcriptional regulation > WRKY transcription factor activity > transcription factor (WRKY)
Species: Glycine max
Database: MapMan bin assignment (MapMan store resource 533)
Identifier: 15.5.22.1
Parent bin: RNA biosynthesis > transcriptional regulation > WRKY transcription factor activity

Genes assigned to this bin (185):
WRKY21, glyma.05g185400, glyma.14g100100, LOC100810669, LOC100798375, WRKY60, WRKY14, LOC100787050, WRKY59, LOC100804246, glyma.04g173500, LOC100797911, LOC100791219, glyma.05g123000, LOC100800480, LOC100794069, LOC100816452, WRKY40, LOC100782194, WRKY16, LOC100790050, WRKY41, glyma.04g076200, LOC100792193, WRP1,
WRKY58, WRKY8, LOC102663141, LOC102666898, WRKY2, LOC100780402, LOC100788697, LOC100797129, LOC100817839, LOC100526878, LOC100788382, LOC102667019, WRKY9, LOC100804089, WRKY47, LOC100808823, LOC100815760, LOC100799241, LOC100796599, LOC100781219, LOC100796679, LOC100819462, LOC100784158, glyma.10g113800, LOC100776906,
LOC100782726, WRKY26, WRKY13, WRKY35, LOC100797109, LOC100790175, LOC100500248, LOC100812027, LOC100170685, LOC121175323, LOC100800671, WRKY17, LOC100786245, LOC100779533, LOC100796545, LOC106795772, WRKY19, LOC100804403, WRKY34, WRKY36, LOC100792833, WRKY12, LOC100796481, LOC100785933, LOC100788263,
glyma.06g212900, LOC100808190, LOC100788748, WRKY22, LOC100803946, WRKY57, LOC100786198, WRKY43, LOC100806016, LOC100805360, LOC100798500, glyma.07g161100, LOC100815829, LOC100781603, LOC100788213, LOC102663255, LOC100796070, glyma.10g171200, WRKY53, WRKY64, WRKY27, WRKY28, glyma.10g171000, LOC102667104, WRKY15,
LOC100797998, LOC100793777, WRKY48, LOC100791870, glyma.03g002300, LOC100809801, LOC100805707, LOC100792150, LOC100810459, WRKY44, LOC100804773, WRKY54, WRKY1, WRKY6, WRKY10, LOC100802109, glyma.05g203900, LOC102669548, LOC100792084, WRKY61, glyma.20g030500, LOC102659367, WRKY46, LOC102663281, LOC100796829,
LOC102666270, glyma.10g111400, LOC100819296, WRKY4, LOC100805895, LOC100796836, LOC102667867, LOC100800211, glyma.04g061300, LOC100779314, glyma.06g242200, LOC100816891, LOC100784668, LOC100794708, LOC100793946, LOC100799335, LOC100776837, WRKY7, glyma.05g165800, WRKY63, LOC100795177, WRKY30, WRKY55, LOC102670495, WRKY42,
LOC100813723, WRKY31, LOC102666229, LOC100812252, LOC100816719, LOC100807966, LOC100796071, WRKY24, WRKY62, LOC100792164, LOC100802124, WRKY39, LOC102669888, glyma.09g127100, WRKY49, LOC100810978, LOC100783661, LOC100798084, WRKY52, WRKY29, LOC100781491, WRKY25, WRKY37, WRKY23, WRKY45,
WRKY32, WRKY76, LOC100784936, WRKY5, LOC100816583, LOC100776919, WRKY56, WRKY33, WRKY51, LOC100792310
